Organism: Solanum tuberosum
Source: MapMan bin assignment (Mercator4 v7, UniTato)

Subgroup 1 (1):
Soltu.DM.03G029060

2 (1):
Soltu.DM.10G027270

MapMan bin: 17 > 6 > 1 > 4
Identifier: 17.6.1.4
Parent bin: Protein biosynthesis > organellar translation machinery > mitochondrial ribosome biogenesis
Child terms with annotated genes: 17 > 6 > 1 > 4 > 1 (1); 17 > 6 > 1 > 4 > 2 (1)
